UDP-alpha-D-glucuronate biosynthesis in Candidatus Nanopelagicus limnae

Class: Nucleotide-sugar biosynthesis. Proteins placed by automatic annotation (unreviewed entries).

Sub-pathway: UDP-alpha-D-glucuronate from UDP-alpha-D-glucose
Step 1 of 1: UDP-glucose 6-dehydrogenase (EC 1.1.1.22). Genes: B1s21122_01210 (A0A249JWT8)
  UDP-alpha-D-glucose + 2 NAD(+) + H2O = UDP-alpha-D-glucuronate + 2 NADH + 3 H(+) [RHEA:23596]
